MapMan bin: Cell wall organisation > cutin and suberin
Species: Beta vulgaris
Database: MapMan bin assignment (PLAZA 5.0)
Identifier: 21.9
Parent bin: Cell wall organisation
Child terms with annotated genes: Cell wall organisation > cutin and suberin > cuticular lipid formation (22); Cell wall organisation > cutin and suberin > alkyl-hydrocinnamate biosynthesis (2); Cell wall organisation > cutin and suberin > biosynthesis regulation (3); Cell wall organisation > cutin and suberin > export (3); Cell wall organisation > cutin and suberin > cutin polyester biosynthesis (4)

Cell wall organisation > cutin and suberin > cuticular lipid formation (22):
EL10Ac1g00216, EL10Ac1g00269, EL10Ac1g00270, EL10Ac1g00404, EL10Ac1g00703, EL10Ac2g04719, EL10Ac3g05215, EL10Ac4g08674, EL10Ac4g08779, EL10Ac5g11675, EL10Ac5g12692, EL10Ac5g12694, EL10Ac5g12791, EL10Ac6g15020, EL10Ac7g15801, EL10Ac7g16133, EL10Ac7g16234, EL10Ac7g16336, EL10Ac7g17839, EL10Ac8g18872, EL10Ac8g19373, EL10Ac9g22953

Cell wall organisation > cutin and suberin > alkyl-hydrocinnamate biosynthesis (2):
EL10Ac6g15446, EL10Ac5g11367

Cell wall organisation > cutin and suberin > biosynthesis regulation (3):
EL10Ac8g18663, EL10Ac2g04223, EL10Ac9g21914

Cell wall organisation > cutin and suberin > export (3):
EL10Ac4g10214 EL10Ac6g13512 EL10Ac8g19466

Cell wall organisation > cutin and suberin > cutin polyester biosynthesis (4):
EL10Ac5g12418, EL10Ac4g09776, EL10Ac3g05449, EL10Ac7g17759
